Clusters of the STRING functional association network
Organism: Methanobrevibacter smithii ATCC 35061
Each line gives the genes, then the name.

xseA, MSM_RS00015, MSM_RS00445, MSM_RS00450, uppS, MSM_RS00465, ftsZ, MSM_RS03485, MSM_RS03490, truA, MSM_RS04280, MSM_RS04285, MSM_RS05560, MSM_RS06265, MSM_RS06270, MSM_RS06780, lysS -> Mostly uncharacterized, incl. Cell division, and Prenyltransferase activity
MSM_RS00445, MSM_RS00450, uppS, MSM_RS00465, MSM_RS06780, lysS -> Mixed, incl. Prenyltransferase activity, and DNA-binding HTH domain, TetR-type
xseA, MSM_RS00015, truA, MSM_RS04280, MSM_RS04285 -> Mixed, incl. Integrase/recombinase, N-terminal, and OB-fold nucleic acid binding domain
MSM_RS00755, MSM_RS00785, argH, thrC, cimA, aksF, argB, argJ, carB, MSM_RS03050, hisC, MSM_RS03440, serB, MSM_RS03600, leuC, MSM_RS03930, asd, dapB, dapA, MSM_RS04150, hacB, hisA, argC, pyrI, mfnA, pheA, argG, hisE, trpA, trpB, trpC, trpD, MSM_RS05790, trpE, hisH, hisI, ilvE, hisB, ilvC, ilvN, MSM_RS06190, argF, ilvD, hisD, trpB-2, MSM_RS06295, hisG, MSM_RS06550, MSM_RS06555, leuD, leuC-2, glyA, hisF, argD, lysA, dapF, dapL, purA, MSM_RS07605 -> Biosynthesis of amino acids
MSM_RS00755, MSM_RS00785, argH, thrC, argB, argJ, carB, MSM_RS03050, hisC, serB, MSM_RS03930, asd, dapB, dapA, MSM_RS04150, hisA, argC, pyrI, mfnA, pheA, argG, hisE, trpA, trpB, trpC, trpD, MSM_RS05790, trpE, hisH, hisI, hisB, argF, hisD, trpB-2, hisG, glyA, hisF, argD, lysA, dapF, dapL, purA, MSM_RS07605 -> Amino-acid biosynthesis, and Aminotransferase, class I/classII
MSM_RS00755, MSM_RS00785, argH, thrC, argB, argJ, carB, MSM_RS03050, hisC, MSM_RS03930, asd, dapB, dapA, MSM_RS04150, argC, pyrI, mfnA, pheA, argG, argF, argD, lysA, dapF, dapL, purA -> Arginine biosynthesis, and Diaminopimelate metabolic process
MSM_RS00755, argH, thrC, argB, argJ, carB, asd, dapB, dapA, MSM_RS04150, argC, argG, argF, argD, lysA, dapF, dapL -> Arginine biosynthesis, and Diaminopimelate metabolic process
MSM_RS00755, thrC, asd, dapB, dapA, MSM_RS04150 -> Monobactam biosynthesis, and Threonine metabolic process
argH, argB, argJ, argC, argG, argD -> Arginine biosynthesis
MSM_RS00785, MSM_RS03050, hisC, MSM_RS03930, pyrI, mfnA, pheA, purA -> Tyrosine metabolism, and ACT domain
serB, hisA, hisE, trpA, trpB, trpC, trpD, MSM_RS05790, trpE, hisH, hisI, hisB, hisD, trpB-2, hisG, glyA, hisF, MSM_RS07605 -> Histidine biosynthetic process, and Tryptophan biosynthetic process
trpA, trpB, trpC, trpD, MSM_RS05790, trpE -> Tryptophan biosynthetic process
hisA, hisH, hisI, hisB, hisD, hisG, hisF -> Histidine metabolism
cimA, aksF, MSM_RS03440, MSM_RS03600, leuC, hacB, ilvE, ilvC, ilvN, MSM_RS06190, ilvD, MSM_RS06295, MSM_RS06550, MSM_RS06555, leuD, leuC-2 -> Branched-chain amino acid metabolic process, and Thiamine pyrophosphate
cimA, MSM_RS03440, ilvE, ilvC, ilvN, MSM_RS06190, ilvD, MSM_RS06295 -> Valine, leucine and isoleucine biosynthesis
aroD, aroA-2, MSM_RS03210, MSM_RS04160, aroE, aroC -> Chorismate metabolic process
guaAA, guaAB, MSM_RS01965, upp, pyrH, carA, purP, pyrE, purO, pyrC, purM, MSM_RS05250, pyrD, purB, surE, purD, pyrB, purE, purL, hpt, MSM_RS06990, purC, purS, purQ, pyrF, guaB, purF, MSM_RS08680 -> Ribonucleoside monophosphate metabolic process
guaAA, guaAB, purM, purB, surE, purD, purE, purL, hpt, MSM_RS06990, purC, purS, purQ, guaB, purF, MSM_RS08680 -> Purine biosynthesis, and Purine salvage
purM, purD, purL, purS, purQ, purF -> Phosphoribosylformylglycinamidine synthase activity, and Purine nucleobase biosynthetic process
guaAA, guaAB, surE, hpt, MSM_RS06990, guaB -> GMP biosynthesis, and Purine salvage
MSM_RS01965, upp, pyrH, carA, pyrE, pyrC, MSM_RS05250, pyrD, pyrB, pyrF -> UMP biosynthetic process
carA, pyrC, pyrD, pyrB, pyrF -> De novo UMP biosynthetic process
MSM_RS00165, MSM_RS00200, MSM_RS00205, MSM_RS00210, MSM_RS00630, pyrG, MSM_RS00750, rnc, ndk, thsA, nifU, iscS, MSM_RS01505, trxB, dcd, serA, MSM_RS02750, msrA, fbp, MSM_RS03190, apgM, MSM_RS04180, deoC, MSM_RS04350, nadK, gdhA, pgk, tpiA, gap, MSM_RS05045, MSM_RS05050, MSM_RS05300, MSM_RS05305, cobB, grpE, dnaK, dnaJ, nadE, MSM_RS06040, MSM_RS06080, MSM_RS06415, eno, lonB, prs -> Mixed, incl. Nucleoside triphosphate metabolic process, and Protein folding
MSM_RS00165, MSM_RS00200, MSM_RS00630, pyrG, MSM_RS00750, rnc, ndk, thsA, MSM_RS01505, trxB, dcd, serA, MSM_RS02750, msrA, fbp, MSM_RS03190, apgM, MSM_RS04180, deoC, MSM_RS04350, nadK, gdhA, pgk, tpiA, gap, MSM_RS05300, MSM_RS05305, cobB, grpE, dnaK, dnaJ, nadE, MSM_RS06040, MSM_RS06080, MSM_RS06415, eno, lonB, prs -> Mixed, incl. Carbohydrate catabolic process, and Protein folding
MSM_RS00165, MSM_RS00200, MSM_RS00630, pyrG, rnc, ndk, thsA, trxB, dcd, MSM_RS02750, msrA, MSM_RS03190, MSM_RS04180, MSM_RS04350, nadK, gdhA, MSM_RS05300, MSM_RS05305, cobB, grpE, dnaK, dnaJ, nadE, MSM_RS06040, MSM_RS06080, lonB, prs -> Mixed, incl. Protein folding, and Oxidoreductase activity, acting on a sulfur group of donors
MSM_RS00165, MSM_RS00200, pyrG, rnc, ndk, thsA, trxB, dcd, MSM_RS02750, msrA, MSM_RS04180, MSM_RS04350, grpE, dnaK, dnaJ, MSM_RS06040, MSM_RS06080, lonB -> Mixed, incl. Protein folding, and Nucleotide metabolism
MSM_RS00200, thsA, trxB, MSM_RS02750, msrA, MSM_RS04180, MSM_RS04350, grpE, dnaK, dnaJ, MSM_RS06080, lonB -> Response to oxidative stress, and Chaperone
thsA, grpE, dnaK, dnaJ, lonB -> Chaperone
MSM_RS00200, trxB, MSM_RS02750, msrA, MSM_RS04180 -> Cellular response to chemical stress, and Thioredoxin-like fold
MSM_RS00165, pyrG, rnc, ndk, dcd, MSM_RS06040 -> Nucleotide metabolism, and De novo CTP biosynthetic process
MSM_RS00630, nadK, gdhA, cobB, nadE -> Nicotinate and nicotinamide metabolism
MSM_RS00750, MSM_RS01505, serA, fbp, apgM, deoC, pgk, tpiA, gap, MSM_RS06415, eno -> Carbohydrate catabolic process, and ACT domain
fbp, pgk, tpiA, gap, MSM_RS06415, eno -> Glycolytic process, and Fructose and mannose metabolism
MSM_RS00205, MSM_RS00210, nifU, iscS, MSM_RS05045, MSM_RS05050 -> Iron-sulfur cluster assembly, and Aminotransferase, class I/classII
MSM_RS00125, MSM_RS01130, MSM_RS01135, MSM_RS01820, MSM_RS01825, MSM_RS01830, pdxT, MSM_RS06180, MSM_RS06995, MSM_RS07060, MSM_RS07130, glnA -> Mixed, incl. Glutamate biosynthesis, and Nitrogen metabolism
MSM_RS00125, MSM_RS01130, MSM_RS01135, MSM_RS06995, MSM_RS07130, glnA -> Mixed, incl. Phosphoprotein, and Glutamate biosynthesis
